Organism: Agrobacterium albertimagni AOL15. Proteins placed by automatic annotation (unreviewed entries).

Member: UDP-glucose 4-epimerase (EC 5.1.3.2). Genes: QWE_19653 (K2Q207), QWE_08956 (K2QXP7)
  UDP-alpha-D-glucose = UDP-alpha-D-galactose [RHEA:22168]

Pathway: galactose metabolism (carbohydrate metabolism) in Agrobacterium albertimagni AOL15.
